A0A3L6E6N0
Organism: Zea mays

Ligands in cell-cell communication lists:
- A0A3L6E1W8: listed by PlantPhoneDB; from orthologs
- B4G1H3: listed by PlantPhoneDB; from orthologs